Organism: Listeria grayi DSM 20601. Proteins placed by automatic annotation (unreviewed entries).

Member: tRNA-guanosine(34) preQ1 transglycosylase (EC 2.4.2.29). Genes: tgt (HMPREF0556_12261, D7UZ09)
  7-aminomethyl-7-carbaguanine + guanosine(34) in tRNA = 7-aminomethyl-7-carbaguanosine(34) in tRNA + guanine [RHEA:24104]
Member: S-adenosylmethionine:tRNA ribosyltransferase-isomerase (EC 2.4.99.17). Genes: queA (HMPREF0556_12260, D7UZ08)
  7-aminomethyl-7-carbaguanosine(34) in tRNA + S-adenosyl-L-methionine = epoxyqueuosine(34) in tRNA + adenine + L-methionine + 2 H(+) [RHEA:32155]
Member: epoxyqueuosine reductase (EC 1.17.99.6). Genes: queH (HMPREF0556_10580, D7UWE3), queG (HMPREF0556_11843, D7V0S6)
  epoxyqueuosine(34) in tRNA + AH2 = queuosine(34) in tRNA + A + H2O [RHEA:32159]

Pathway: tRNA-queuosine biosynthesis (trna modification) in Listeria grayi DSM 20601.
